Organism: Neoluteolibacter luteus. Proteins placed by automatic annotation (unreviewed entries).

Sub-pathway: L-threonine from L-aspartate
Step 1 of 5: aspartate kinase (EC 2.7.2.4). Genes: HHL09_13490 (A0A858RIT7)
  L-aspartate + ATP = 4-phospho-L-aspartate + ADP [RHEA:23776]
Step 2 of 5: aspartate-semialdehyde dehydrogenase (EC 1.2.1.11). Genes: asd (HHL09_14970, A0A858RJJ7)
  L-aspartate 4-semialdehyde + phosphate + NADP(+) = 4-phospho-L-aspartate + NADPH + H(+) [RHEA:24284]
Step 3 of 5: homoserine dehydrogenase (EC 1.1.1.3). Genes: HHL09_09135 (A0A858RHF5)
  L-homoserine + NADP(+) = L-aspartate 4-semialdehyde + NADPH + H(+) [RHEA:15761]
Step 4 of 5: homoserine kinase (EC 2.7.1.39). Genes: thrB (HHL09_14775, A0A858RIF8)
  L-homoserine + ATP = O-phospho-L-homoserine + ADP + H(+) [RHEA:13985]

Pathway: L-threonine biosynthesis (amino-acid biosynthesis) in Neoluteolibacter luteus.
